Phenylalanine, tyrosine and tryptophan biosynthesis - Marinobacter nanhaiticus
KEGG pathway mnk00400
Organism: Marinobacter nanhaiticus (Prokaryotes > Bacteria > other Gammaproteobacteria > Marinobacter)
Genes are placed on KEGG's reference pathway by orthology. The organism may not use every step.
Only part of this genome's gene assignments is listed here.
Class: Metabolism > Amino acid metabolism

Shikimate pathway, phosphoenolpyruvate + erythrose-4P => chorismate (module M00022, complete in this genome):
1) Phosphoenolpyruvate + D-Erythrose 4-phosphate => 2-Dehydro-3-deoxy-D-arabino-heptonate 7-phosphate. Phosphoenolpyruvate + D-Erythrose 4-phosphate + H2O <=> 2-Dehydro-3-deoxy-D-arabino-heptonate 7-phosphate + Orthophosphate (R01826, EC 2.5.1.54). Catalysed by 3-deoxy-7-phosphoheptulonate synthase: aroF (RE428_19690).
2) 2-Dehydro-3-deoxy-D-arabino-heptonate 7-phosphate => 3-Dehydroquinate. 2-Dehydro-3-deoxy-D-arabino-heptonate 7-phosphate <=> 3-Dehydroquinate + Orthophosphate (R03083, EC 4.2.3.4). Catalysed by 3-dehydroquinate synthase: aroB (RE428_09670).
3) 3-Dehydroquinate <=> 3-Dehydroshikimate. 3-Dehydroquinate <=> 3-Dehydroshikimate + H2O (R03084, EC 4.2.1.10). Catalysed by 3-dehydroquinate dehydratase II: aroQ (RE428_43340).
4) 3-Dehydroshikimate <=> Shikimate. Shikimate + NADP+ <=> 3-Dehydroshikimate + NADPH + H+ (R02413, EC 1.1.1.25). Catalysed by shikimate dehydrogenase: aroE (RE428_00190).
5) Shikimate => Shikimate 3-phosphate. ATP + Shikimate <=> ADP + Shikimate 3-phosphate (R02412, EC 2.7.1.71). Catalysed by shikimate kinase: thrB (RE428_01580), aroK (RE428_09660).
6) Shikimate 3-phosphate <=> 5-O-(1-Carboxyvinyl)-3-phosphoshikimate. Reaction R03460.
7) 5-O-(1-Carboxyvinyl)-3-phosphoshikimate => Chorismate. 5-O-(1-Carboxyvinyl)-3-phosphoshikimate <=> Chorismate + Orthophosphate (R01714, EC 4.2.3.5). Catalysed by chorismate synthase: aroC (RE428_26340).

Tryptophan biosynthesis, chorismate => tryptophan (module M00023, complete in this genome):
1) Chorismate => Anthranilate. Chorismate + Ammonia <=> Anthranilate + Pyruvate + H2O (R00985, EC 4.1.3.27). Catalysed by anthranilate synthase component I: trpE (RE428_44500). Alternatively: Chorismate + L-Glutamine <=> Anthranilate + Pyruvate + L-Glutamate (R00986, EC 4.1.3.27). Catalysed by anthranilate synthase component I: trpE.
2) Anthranilate <=> N-(5-Phospho-D-ribosyl)anthranilate. Reaction R01073.
3) N-(5-Phospho-D-ribosyl)anthranilate <=> 1-(2-Carboxyphenylamino)-1-deoxy-D-ribulose 5-phosphate. Reaction R03509.
4) 1-(2-Carboxyphenylamino)-1-deoxy-D-ribulose 5-phosphate <=> Indoleglycerol phosphate. 1-(2-Carboxyphenylamino)-1-deoxy-D-ribulose 5-phosphate <=> Indoleglycerol phosphate + CO2 + H2O (R03508, EC 4.1.1.48). Catalysed by indole-3-glycerol phosphate synthase: trpC (RE428_44530).
5) Indoleglycerol phosphate <=> L-Tryptophan. L-Serine + Indoleglycerol phosphate <=> L-Tryptophan + D-Glyceraldehyde 3-phosphate + H2O (R02722, EC 4.2.1.20). Catalysed by tryptophan synthase alpha chain: trpA_1 (RE428_03950), trpA_2 (RE428_26230).

Further reactions:
* Chorismate <=> Prephenate (R01715, EC 5.4.99.5). Catalysed by chorismate mutase / prephenate dehydratase: pheA (RE428_28260).
* Prephenate => Phenylpyruvate. Prephenate <=> Phenylpyruvate + H2O + CO2 (R01373, EC 4.2.1.51). Catalysed by chorismate mutase / prephenate dehydratase: pheA.
* Phenylpyruvate <=> L-Phenylalanine. L-Phenylalanine + 2-Oxoglutarate <=> Phenylpyruvate + L-Glutamate (R00694, EC 2.6.1.1, 2.6.1.9). Catalysed by aspartate aminotransferase: RE428_28170, RE428_44320; histidinol-phosphate aminotransferase: hisC_1 (RE428_17660), hisC_2 (RE428_28250).
* 3-(4-Hydroxyphenyl)pyruvate <=> L-Tyrosine. L-Tyrosine + 2-Oxoglutarate <=> 3-(4-Hydroxyphenyl)pyruvate + L-Glutamate (R00734, EC 2.6.1.1, 2.6.1.9). Catalysed by aspartate aminotransferase: RE428_28170, RE428_44320; histidinol-phosphate aminotransferase: hisC_1, hisC_2.
* L-Arogenate => L-Phenylalanine. L-Arogenate <=> L-Phenylalanine + H2O + CO2 (R00691, EC 4.2.1.51). Catalysed by chorismate mutase / prephenate dehydratase: pheA.
* Indoleglycerol phosphate <=> Indole. Indoleglycerol phosphate <=> Indole + D-Glyceraldehyde 3-phosphate (R02340, EC 4.2.1.20). Catalysed by tryptophan synthase alpha chain: trpA_1, trpA_2.
* Indole => L-Tryptophan. L-Serine + Indole <=> L-Tryptophan + H2O (R00674, EC 4.2.1.20). Catalysed by tryptophan synthase alpha chain: trpA_1, trpA_2.

Modules complete in this genome:
* Shikimate pathway, phosphoenolpyruvate + erythrose-4P => chorismate (M00022)
* Tryptophan biosynthesis, chorismate => tryptophan (M00023)
